A KEGG organism pathway
Organism: Phragmites australis (common reed) (Eukaryotes > Plants > Monocots > Grass family)
Genes are placed on KEGG's reference pathway by orthology. The organism may not use every step.

## Genes
133887113: ribonucleases P\/MRP protein subunit POP1 isoform X1 [K01164; EC 3.1.26.5]
133898030: small subunit 18S ribosomal RNA [K01979]
133898031: small subunit 18S ribosomal RNA [K01979]
133898033: small subunit 18S ribosomal RNA [K01979]
133898034: small subunit 18S ribosomal RNA [K01979]
133898036: small subunit 18S ribosomal RNA [K01979]
133898037: small subunit 18S ribosomal RNA [K01979]
133898038: small subunit 18S ribosomal RNA [K01979]
133898039: small subunit 18S ribosomal RNA [K01979]
133898040: small subunit 18S ribosomal RNA [K01979]
133898041: small subunit 18S ribosomal RNA [K01979]
133898042: small subunit 18S ribosomal RNA [K01979]
133898043: small subunit 18S ribosomal RNA [K01979]
133898045: small subunit 18S ribosomal RNA [K01979]
133898046: small subunit 18S ribosomal RNA [K01979]
133898047: small subunit 18S ribosomal RNA [K01979]
133898048: small subunit 18S ribosomal RNA [K01979]
133898049: small subunit 18S ribosomal RNA [K01979]
133898050: small subunit 18S ribosomal RNA [K01979]
133898052: small subunit 18S ribosomal RNA [K01979]
133898053: small subunit 18S ribosomal RNA [K01979]
133898054: small subunit 18S ribosomal RNA [K01979]
133898055: small subunit 18S ribosomal RNA [K01979]
133898057: small subunit 18S ribosomal RNA [K01979]
133898058: small subunit 18S ribosomal RNA [K01979]
133898059: small subunit 18S ribosomal RNA [K01979]
133898060: small subunit 18S ribosomal RNA [K01979]
133898061: small subunit 18S ribosomal RNA [K01979]
133898062: small subunit 18S ribosomal RNA [K01979]
133898063: small subunit 18S ribosomal RNA [K01979]
133898064: small subunit 18S ribosomal RNA [K01979]
133898065: small subunit 18S ribosomal RNA [K01979]
133898066: small subunit 18S ribosomal RNA [K01979]
133898069: small subunit 18S ribosomal RNA [K01979]
133898070: small subunit 18S ribosomal RNA [K01979]
133898071: small subunit 18S ribosomal RNA [K01979]
133898072: small subunit 18S ribosomal RNA [K01979]
133898073: small subunit 18S ribosomal RNA [K01979]
133898074: small subunit 18S ribosomal RNA [K01979]
133898075: small subunit 18S ribosomal RNA [K01979]
133898076: small subunit 18S ribosomal RNA [K01979]
133898077: small subunit 18S ribosomal RNA [K01979]
133898078: small subunit 18S ribosomal RNA [K01979]
133898080: small subunit 18S ribosomal RNA [K01979]
133898081: small subunit 18S ribosomal RNA [K01979]
133898082: small subunit 18S ribosomal RNA [K01979]
133898084: small subunit 18S ribosomal RNA [K01979]
133898085: small subunit 18S ribosomal RNA [K01979]
133898086: small subunit 18S ribosomal RNA [K01979]
133898087: small subunit 18S ribosomal RNA [K01979]
133898088: small subunit 18S ribosomal RNA [K01979]
133898089: small subunit 18S ribosomal RNA [K01979]
133898090: small subunit 18S ribosomal RNA [K01979]
133898092: small subunit 18S ribosomal RNA [K01979]
133898093: small subunit 18S ribosomal RNA [K01979]
133898095: small subunit 18S ribosomal RNA [K01979]
133898096: small subunit 18S ribosomal RNA [K01979]
133898098: small subunit 18S ribosomal RNA [K01979]
133898099: small subunit 18S ribosomal RNA [K01979]
133898100: small subunit 18S ribosomal RNA [K01979]
133898101: small subunit 18S ribosomal RNA [K01979]
133898102: small subunit 18S ribosomal RNA [K01979]
133898104: small subunit 18S ribosomal RNA [K01979]
133898105: small subunit 18S ribosomal RNA [K01979]
133902618: small subunit 18S ribosomal RNA [K01979]
133902619: small subunit 18S ribosomal RNA [K01979]
133902620: small subunit 18S ribosomal RNA [K01979]
133902621: small subunit 18S ribosomal RNA [K01979]
133902623: small subunit 18S ribosomal RNA [K01979]
133902624: small subunit 18S ribosomal RNA [K01979]
133902625: small subunit 18S ribosomal RNA [K01979]
133902626: small subunit 18S ribosomal RNA [K01979]
133902627: small subunit 18S ribosomal RNA [K01979]
133902628: small subunit 18S ribosomal RNA [K01979]
133902629: small subunit 18S ribosomal RNA [K01979]
133902630: small subunit 18S ribosomal RNA [K01979]
133902631: small subunit 18S ribosomal RNA [K01979]
133902633: small subunit 18S ribosomal RNA [K01979]
133902635: small subunit 18S ribosomal RNA [K01979]
133902636: small subunit 18S ribosomal RNA [K01979]
133902637: small subunit 18S ribosomal RNA [K01979]
133902638: small subunit 18S ribosomal RNA [K01979]
133902639: small subunit 18S ribosomal RNA [K01979]
133902640: small subunit 18S ribosomal RNA [K01979]
133902641: small subunit 18S ribosomal RNA [K01979]
133902642: small subunit 18S ribosomal RNA [K01979]
133902643: small subunit 18S ribosomal RNA [K01979]
133902644: small subunit 18S ribosomal RNA [K01979]
133902646: small subunit 18S ribosomal RNA [K01979]
133902647: small subunit 18S ribosomal RNA [K01979]
133902649: small subunit 18S ribosomal RNA [K01979]
133902650: small subunit 18S ribosomal RNA [K01979]
133902651: small subunit 18S ribosomal RNA [K01979]
133902652: small subunit 18S ribosomal RNA [K01979]
133902653: small subunit 18S ribosomal RNA [K01979]
133902654: small subunit 18S ribosomal RNA [K01979]
133902655: small subunit 18S ribosomal RNA [K01979]
133902656: small subunit 18S ribosomal RNA [K01979]
133902658: small subunit 18S ribosomal RNA [K01979]
133902659: small subunit 18S ribosomal RNA [K01979]
133902660: small subunit 18S ribosomal RNA [K01979]
133902661: small subunit 18S ribosomal RNA [K01979]
133902662: small subunit 18S ribosomal RNA [K01979]
133902665: small subunit 18S ribosomal RNA [K01979]
133902666: small subunit 18S ribosomal RNA [K01979]
133902667: small subunit 18S ribosomal RNA [K01979]
133902668: small subunit 18S ribosomal RNA [K01979]
133902669: small subunit 18S ribosomal RNA [K01979]
133902671: small subunit 18S ribosomal RNA [K01979]
133902672: small subunit 18S ribosomal RNA [K01979]
133902673: small subunit 18S ribosomal RNA [K01979]
133902674: small subunit 18S ribosomal RNA [K01979]
133902675: small subunit 18S ribosomal RNA [K01979]
133902676: small subunit 18S ribosomal RNA [K01979]
133902677: small subunit 18S ribosomal RNA [K01979]
133902678: small subunit 18S ribosomal RNA [K01979]
133902679: small subunit 18S ribosomal RNA [K01979]
133902681: small subunit 18S ribosomal RNA [K01979]
133902683: small subunit 18S ribosomal RNA [K01979]
133902684: small subunit 18S ribosomal RNA [K01979]
133902685: small subunit 18S ribosomal RNA [K01979]
133902686: small subunit 18S ribosomal RNA [K01979]
133902687: small subunit 18S ribosomal RNA [K01979]
133902688: small subunit 18S ribosomal RNA [K01979]
133902689: small subunit 18S ribosomal RNA [K01979]
133902690: small subunit 18S ribosomal RNA [K01979]
133902691: small subunit 18S ribosomal RNA [K01979]
133902692: small subunit 18S ribosomal RNA [K01979]
133902694: small subunit 18S ribosomal RNA [K01979]
133902695: small subunit 18S ribosomal RNA [K01979]
133902697: small subunit 18S ribosomal RNA [K01979]
133902698: small subunit 18S ribosomal RNA [K01979]
133902699: small subunit 18S ribosomal RNA [K01979]
133902700: small subunit 18S ribosomal RNA [K01979]
133902701: small subunit 18S ribosomal RNA [K01979]
133902702: small subunit 18S ribosomal RNA [K01979]
133902703: small subunit 18S ribosomal RNA [K01979]
133902704: small subunit 18S ribosomal RNA [K01979]
133902706: small subunit 18S ribosomal RNA [K01979]
133902707: small subunit 18S ribosomal RNA [K01979]
133902708: small subunit 18S ribosomal RNA [K01979]
133902709: small subunit 18S ribosomal RNA [K01979]
133902710: small subunit 18S ribosomal RNA [K01979]
133902711: small subunit 18S ribosomal RNA [K01979]
133902713: small subunit 18S ribosomal RNA [K01979]
133902714: small subunit 18S ribosomal RNA [K01979]
133902715: small subunit 18S ribosomal RNA [K01979]
133902716: small subunit 18S ribosomal RNA [K01979]
133902718: small subunit 18S ribosomal RNA [K01979]
133904202: small subunit 18S ribosomal RNA [K01979]
133908144: small subunit 18S ribosomal RNA [K01979]
133908153: small subunit 18S ribosomal RNA [K01979]
133908158: small subunit 18S ribosomal RNA [K01979]
133908159: small subunit 18S ribosomal RNA [K01979]
133908165: small subunit 18S ribosomal RNA [K01979]
133908169: small subunit 18S ribosomal RNA [K01979]
133908175: small subunit 18S ribosomal RNA [K01979]
133908176: small subunit 18S ribosomal RNA [K01979]
133908182: small subunit 18S ribosomal RNA [K01979]
133908183: small subunit 18S ribosomal RNA [K01979]
133908191: small subunit 18S ribosomal RNA [K01979]
133908192: small subunit 18S ribosomal RNA [K01979]
133908194: small subunit 18S ribosomal RNA [K01979]
133908195: small subunit 18S ribosomal RNA [K01979]
133908196: small subunit 18S ribosomal RNA [K01979]
133908198: small subunit 18S ribosomal RNA [K01979]
133908199: small subunit 18S ribosomal RNA [K01979]
133908200: small subunit 18S ribosomal RNA [K01979]
133908201: small subunit 18S ribosomal RNA [K01979]
133908221: small subunit 18S ribosomal RNA [K01979]
133908223: small subunit 18S ribosomal RNA [K01979]
133908229: small subunit 18S ribosomal RNA [K01979]
133908230: small subunit 18S ribosomal RNA [K01979]
133908234: small subunit 18S ribosomal RNA [K01979]
133908235: small subunit 18S ribosomal RNA [K01979]
133898110: large subunit 28S/25S ribosomal RNA [K01982]
133898111: large subunit 28S/25S ribosomal RNA [K01982]
133898112: large subunit 28S/25S ribosomal RNA [K01982]
133898113: large subunit 28S/25S ribosomal RNA [K01982]
133898114: large subunit 28S/25S ribosomal RNA [K01982]
133898115: large subunit 28S/25S ribosomal RNA [K01982]
133898117: large subunit 28S/25S ribosomal RNA [K01982]
133898118: large subunit 28S/25S ribosomal RNA [K01982]
133898119: large subunit 28S/25S ribosomal RNA [K01982]
133898120: large subunit 28S/25S ribosomal RNA [K01982]
133898121: large subunit 28S/25S ribosomal RNA [K01982]
133898122: large subunit 28S/25S ribosomal RNA [K01982]
133898123: large subunit 28S/25S ribosomal RNA [K01982]
133898124: large subunit 28S/25S ribosomal RNA [K01982]
133898125: large subunit 28S/25S ribosomal RNA [K01982]
133898126: large subunit 28S/25S ribosomal RNA [K01982]
133898128: large subunit 28S/25S ribosomal RNA [K01982]
133898129: large subunit 28S/25S ribosomal RNA [K01982]
133898130: large subunit 28S/25S ribosomal RNA [K01982]
133898131: large subunit 28S/25S ribosomal RNA [K01982]
133898132: large subunit 28S/25S ribosomal RNA [K01982]
133898133: large subunit 28S/25S ribosomal RNA [K01982]
133898134: large subunit 28S/25S ribosomal RNA [K01982]
133898135: large subunit 28S/25S ribosomal RNA [K01982]
133898136: large subunit 28S/25S ribosomal RNA [K01982]
133898137: large subunit 28S/25S ribosomal RNA [K01982]
133898139: large subunit 28S/25S ribosomal RNA [K01982]
133898140: large subunit 28S/25S ribosomal RNA [K01982]
133898141: large subunit 28S/25S ribosomal RNA [K01982]
133898142: large subunit 28S/25S ribosomal RNA [K01982]
133898143: large subunit 28S/25S ribosomal RNA [K01982]
133898144: large subunit 28S/25S ribosomal RNA [K01982]
133898145: large subunit 28S/25S ribosomal RNA [K01982]
133898146: large subunit 28S/25S ribosomal RNA [K01982]
133898147: large subunit 28S/25S ribosomal RNA [K01982]
133898148: large subunit 28S/25S ribosomal RNA [K01982]
133898150: large subunit 28S/25S ribosomal RNA [K01982]
133898151: large subunit 28S/25S ribosomal RNA [K01982]
133898152: large subunit 28S/25S ribosomal RNA [K01982]
133898153: large subunit 28S/25S ribosomal RNA [K01982]
133898154: large subunit 28S/25S ribosomal RNA [K01982]
133898156: large subunit 28S/25S ribosomal RNA [K01982]
133898157: large subunit 28S/25S ribosomal RNA [K01982]
133898158: large subunit 28S/25S ribosomal RNA [K01982]
133898159: large subunit 28S/25S ribosomal RNA [K01982]
133898160: large subunit 28S/25S ribosomal RNA [K01982]
133898162: large subunit 28S/25S ribosomal RNA [K01982]
133898163: large subunit 28S/25S ribosomal RNA [K01982]
133898164: large subunit 28S/25S ribosomal RNA [K01982]
133898165: large subunit 28S/25S ribosomal RNA [K01982]
133898166: large subunit 28S/25S ribosomal RNA [K01982]
133898167: large subunit 28S/25S ribosomal RNA [K01982]
133898168: large subunit 28S/25S ribosomal RNA [K01982]
133898169: large subunit 28S/25S ribosomal RNA [K01982]
133898170: large subunit 28S/25S ribosomal RNA [K01982]
133898175: large subunit 28S/25S ribosomal RNA [K01982]
133898176: large subunit 28S/25S ribosomal RNA [K01982]
133898177: large subunit 28S/25S ribosomal RNA [K01982]
133898179: large subunit 28S/25S ribosomal RNA [K01982]
133898181: large subunit 28S/25S ribosomal RNA [K01982]
133902721: large subunit 28S/25S ribosomal RNA [K01982]
133902722: large subunit 28S/25S ribosomal RNA [K01982]
133902724: large subunit 28S/25S ribosomal RNA [K01982]
133902725: large subunit 28S/25S ribosomal RNA [K01982]
133902726: large subunit 28S/25S ribosomal RNA [K01982]
133902727: large subunit 28S/25S ribosomal RNA [K01982]
133902728: large subunit 28S/25S ribosomal RNA [K01982]
133902731: large subunit 28S/25S ribosomal RNA [K01982]
133902732: large subunit 28S/25S ribosomal RNA [K01982]
133902733: large subunit 28S/25S ribosomal RNA [K01982]
133902734: large subunit 28S/25S ribosomal RNA [K01982]
133902735: large subunit 28S/25S ribosomal RNA [K01982]
133902736: large subunit 28S/25S ribosomal RNA [K01982]
133902737: large subunit 28S/25S ribosomal RNA [K01982]
133902738: large subunit 28S/25S ribosomal RNA [K01982]
133902739: large subunit 28S/25S ribosomal RNA [K01982]
133902740: large subunit 28S/25S ribosomal RNA [K01982]
133902742: large subunit 28S/25S ribosomal RNA [K01982]
133902743: large subunit 28S/25S ribosomal RNA [K01982]
133902744: large subunit 28S/25S ribosomal RNA [K01982]
133902746: large subunit 28S/25S ribosomal RNA [K01982]
133902747: large subunit 28S/25S ribosomal RNA [K01982]
133902748: large subunit 28S/25S ribosomal RNA [K01982]
133902749: large subunit 28S/25S ribosomal RNA [K01982]
133902750: large subunit 28S/25S ribosomal RNA [K01982]
133902751: large subunit 28S/25S ribosomal RNA [K01982]
133902752: large subunit 28S/25S ribosomal RNA [K01982]
133902754: large subunit 28S/25S ribosomal RNA [K01982]
133902755: large subunit 28S/25S ribosomal RNA [K01982]
133902756: large subunit 28S/25S ribosomal RNA [K01982]
133902757: large subunit 28S/25S ribosomal RNA [K01982]
133902758: large subunit 28S/25S ribosomal RNA [K01982]
133902759: large subunit 28S/25S ribosomal RNA [K01982]
133902760: large subunit 28S/25S ribosomal RNA [K01982]
133902762: large subunit 28S/25S ribosomal RNA [K01982]
133902763: large subunit 28S/25S ribosomal RNA [K01982]
133902764: large subunit 28S/25S ribosomal RNA [K01982]
133902766: large subunit 28S/25S ribosomal RNA [K01982]
133902767: large subunit 28S/25S ribosomal RNA [K01982]
133902768: large subunit 28S/25S ribosomal RNA [K01982]
133902769: large subunit 28S/25S ribosomal RNA [K01982]
133902770: large subunit 28S/25S ribosomal RNA [K01982]
133902772: large subunit 28S/25S ribosomal RNA [K01982]
133902773: large subunit 28S/25S ribosomal RNA [K01982]
133902774: large subunit 28S/25S ribosomal RNA [K01982]
133902775: large subunit 28S/25S ribosomal RNA [K01982]
133902776: large subunit 28S/25S ribosomal RNA [K01982]
133902779: large subunit 28S/25S ribosomal RNA [K01982]
133902780: large subunit 28S/25S ribosomal RNA [K01982]
133902781: large subunit 28S/25S ribosomal RNA [K01982]
133902782: large subunit 28S/25S ribosomal RNA [K01982]
133902783: large subunit 28S/25S ribosomal RNA [K01982]
133902784: large subunit 28S/25S ribosomal RNA [K01982]
133902785: large subunit 28S/25S ribosomal RNA [K01982]
133902786: large subunit 28S/25S ribosomal RNA [K01982]
133902787: large subunit 28S/25S ribosomal RNA [K01982]
133902788: large subunit 28S/25S ribosomal RNA [K01982]
133902790: large subunit 28S/25S ribosomal RNA [K01982]
133902791: large subunit 28S/25S ribosomal RNA [K01982]
133902792: large subunit 28S/25S ribosomal RNA [K01982]
133902794: large subunit 28S/25S ribosomal RNA [K01982]
133902795: large subunit 28S/25S ribosomal RNA [K01982]
133902796: large subunit 28S/25S ribosomal RNA [K01982]
133902797: large subunit 28S/25S ribosomal RNA [K01982]
133902798: large subunit 28S/25S ribosomal RNA [K01982]
133902799: large subunit 28S/25S ribosomal RNA [K01982]
133902800: large subunit 28S/25S ribosomal RNA [K01982]
133902802: large subunit 28S/25S ribosomal RNA [K01982]
133902803: large subunit 28S/25S ribosomal RNA [K01982]
133902804: large subunit 28S/25S ribosomal RNA [K01982]
133902805: large subunit 28S/25S ribosomal RNA [K01982]
133902806: large subunit 28S/25S ribosomal RNA [K01982]
133902807: large subunit 28S/25S ribosomal RNA [K01982]
133902808: large subunit 28S/25S ribosomal RNA [K01982]
133902810: large subunit 28S/25S ribosomal RNA [K01982]
133902811: large subunit 28S/25S ribosomal RNA [K01982]
133902812: large subunit 28S/25S ribosomal RNA [K01982]
133902814: large subunit 28S/25S ribosomal RNA [K01982]
133902815: large subunit 28S/25S ribosomal RNA [K01982]
133902816: large subunit 28S/25S ribosomal RNA [K01982]
133902817: large subunit 28S/25S ribosomal RNA [K01982]
133902818: large subunit 28S/25S ribosomal RNA [K01982]
133904203: large subunit 28S/25S ribosomal RNA [K01982]
133908154: large subunit 28S/25S ribosomal RNA [K01982]
133908156: large subunit 28S/25S ribosomal RNA [K01982]
133908160: large subunit 28S/25S ribosomal RNA [K01982]
133908163: large subunit 28S/25S ribosomal RNA [K01982]
133908167: large subunit 28S/25S ribosomal RNA [K01982]
133908170: large subunit 28S/25S ribosomal RNA [K01982]
133908178: large subunit 28S/25S ribosomal RNA [K01982]
133908184: large subunit 28S/25S ribosomal RNA [K01982]
133908203: large subunit 28S/25S ribosomal RNA [K01982]
133908204: large subunit 28S/25S ribosomal RNA [K01982]
133908205: large subunit 28S/25S ribosomal RNA [K01982]
133908206: large subunit 28S/25S ribosomal RNA [K01982]
133908207: large subunit 28S/25S ribosomal RNA [K01982]
133908210: large subunit 28S/25S ribosomal RNA [K01982]
133908211: large subunit 28S/25S ribosomal RNA [K01982]
133908212: large subunit 28S/25S ribosomal RNA [K01982]
133908213: large subunit 28S/25S ribosomal RNA [K01982]
133908214: large subunit 28S/25S ribosomal RNA [K01982]
133908218: large subunit 28S/25S ribosomal RNA [K01982]
133908219: large subunit 28S/25S ribosomal RNA [K01982]
133908224: large subunit 28S/25S ribosomal RNA [K01982]
133908226: large subunit 28S/25S ribosomal RNA [K01982]
133908232: large subunit 28S/25S ribosomal RNA [K01982]
133908237: large subunit 28S/25S ribosomal RNA [K01982]
133897989: 5.8S ribosomal RNA [K01986]
133897994: 5.8S ribosomal RNA [K01986]
133898044: 5.8S ribosomal RNA [K01986]
133898079: 5.8S ribosomal RNA [K01986]
133898107: 5.8S ribosomal RNA [K01986]
133898138: 5.8S ribosomal RNA [K01986]
133898193: 5.8S ribosomal RNA [K01986]
133898198: 5.8S ribosomal RNA [K01986]
133898201: 5.8S ribosomal RNA [K01986]
133902553: 5.8S ribosomal RNA [K01986]
133902558: 5.8S ribosomal RNA [K01986]
133902561: 5.8S ribosomal RNA [K01986]
133902564: 5.8S ribosomal RNA [K01986]
133902572: 5.8S ribosomal RNA [K01986]
133902599: 5.8S ribosomal RNA [K01986]
133902827: 5.8S ribosomal RNA [K01986]
133902831: 5.8S ribosomal RNA [K01986]
133902837: 5.8S ribosomal RNA [K01986]
133902838: 5.8S ribosomal RNA [K01986]
133908172: 5.8S ribosomal RNA [K01986]
133908174: 5.8S ribosomal RNA [K01986]
133891615: casein kinase II subunit alpha-like [K03097; EC 2.7.11.1]
133892397: casein kinase II subunit alpha [K03097; EC 2.7.11.1]
133913369: casein kinase II subunit alpha-2 [K03097; EC 2.7.11.1]
133915372: casein kinase II subunit alpha-2-like [K03097; EC 2.7.11.1]
133915380: casein kinase II subunit alpha-2-like [K03097; EC 2.7.11.1]
133890602: putative casein kinase II subunit beta-4 [K03115]
133889689: probable ribonuclease P\/MRP protein subunit POP5 isoform X1 [K03537; EC 3.1.26.5]
133884116: ribonuclease MRP protein subunit POP4-like [K03538; EC 3.1.26.5]
133884482: ribonuclease MRP protein subunit POP4-like [K03538; EC 3.1.26.5]
133886905: uncharacterized protein LOC133886905 [K03539; EC 3.1.26.5]
133901853: uncharacterized protein LOC133901853 [K07178; EC 2.7.11.1]
133908270: uncharacterized protein LOC133908270 [K07179; EC 2.7.11.1]
133926219: uncharacterized protein LOC133926219 [K07179; EC 2.7.11.1]
133907013: 60S ribosomal export protein NMD3 [K07562]
133915087: RNA 3'-terminal phosphate cyclase-like protein [K11108]
133921321: H/ACA ribonucleoprotein complex subunit 2-like protein [K11129]
133893689: 5'-3' exoribonuclease 2 [K12619; EC 3.1.13.-]
133909284: 5'-3' exoribonuclease 2 [K12619; EC 3.1.13.-]
133888796: uncharacterized protein LOC133888796 [K14525; EC 3.1.26.5]
133924219: uncharacterized protein LOC133924219 [K14525; EC 3.1.26.5]
133915767: ribosome assembly protein 1 [K14536; EC 3.6.5.-]
133904873: nuclear GTP-binding protein [K14538]
133904863: GTPase LSG1-2-like [K14539; EC 3.6.1.-]
133919713: ribosomal RNA-processing protein 7 [K14545]
133924699: U3 small nucleolar RNA-associated protein 10 [K14550]
133931281: U3 small nucleolar RNA-associated protein 18 [K14553]
133927104: U3 small nucleolar RNA-associated protein 21 [K14554]
133888568: protein TORMOZ EMBRYO DEFECTIVE [K14555]
133911611: U3 small nucleolar RNA-associated protein 12 [K14556]
133900427: U3 small nucleolar RNA-associated protein MPP10 [K14559]
133892994: probable nucleolar protein 5-2 [K14565]
133902925: uncharacterized protein LOC133902925 [K14565]
133904566: probable nucleolar protein 5-2 [K14565]
133905177: uncharacterized protein LOC133905177 [K14565]
133916131: U3 small nucleolar RNA-associated protein 14 [K14567]
133918808: uncharacterized protein LOC133918808 [K14568; EC 2.1.1.260]
133922265: uncharacterized protein LOC133922265 [K14568; EC 2.1.1.260]
133888991: RNA exonuclease [K14570; EC 3.1.-.-]
133926100: ribosome biogenesis ATPase [K14571]
133915232: nucleolar protein 4 [K14573]
133898903: uncharacterized protein LOC133898903 [K14574]
133892789: adenylate kinase isoenzyme 6 homolog [K18532; EC 2.7.4.3]

The pathway described above: Ribosome biogenesis in eukaryotes - Phragmites australis (common reed)
KEGG pathway paua03008
Class: Genetic Information Processing > Translation
